Organism: Saccharum spontaneum
Source: MapMan bin assignment (PLAZA 5.0)

Genes assigned to this bin (2):
- Sspon.07G0016270-3C
- Sspon.04G0023510-1B

MapMan bin: Protein biosynthesis > translation elongation > eEF2 mRNA-translocation factor activity > regulatory eEF2 diphthamide-modification > diphthamide biosynthesis protein (DPH1)
Identifier: 17.5.2.2.1
Parent bin: Protein biosynthesis > translation elongation > eEF2 mRNA-translocation factor activity > regulatory eEF2 diphthamide-modification
